Multi-process regulation > Programmed Cell Death (PCD) system > PCD regulatory protein (LSD/LOL)
Chenopodium quinoa, MapMan bin assignment (PLAZA 5.0)

Identifier: 27.2.1
Parent bin: Multi-process regulation > Programmed Cell Death (PCD) system

Genes assigned to this bin (1):
- LOC110732521 (protein LOL1)
